One subsystem of EMBL GEMs Desulfovibrio putealis DSM 16056, a genome-scale metabolic model of Desulfovibrio putealis DSM 16056: 60 reactions and 2 genes.
The model file names no subsystems; reactions are grouped by the subsystem or pathway that their identifiers have in BiGG, VMH, KEGG or MetaCyc, so a group may be only a fragment of its pathway.

reaction | equation | compartment | EC | gene rule | PMID
3 hydroxyphenylacetic acid transport via diffusion extracellular to periplasm | 3 Hydroxyphenylacetic acid [extracellular space] <-> 3 Hydroxyphenylacetic acid [periplasm] | several | - | - | -
LalaDgluMdap (tripeptide) transport via diffusion (extracellular to periplasm) | L-alanine-D-glutamate-meso-2,6-diaminoheptanedioate [extracellular space] <-> L-alanine-D-glutamate-meso-2,6-diaminoheptanedioate [periplasm] | several | - | - | -
LalaDgluMdapDala (pentapeptide) transport via diffusion (extracellular to periplasm) | L-alanine-D-glutamate-meso-2,6-diaminoheptanedioate-D-alanine [extracellular space] <-> L-alanine-D-glutamate-meso-2,6-diaminoheptanedioate-D-alanine [periplasm] | several | - | - | -
Acetate transport via diffusion (extracellular to periplasm) | Acetate [extracellular space] <-> Acetate [periplasm] | several | - | WP_027189399.1 or WP_027190754.1 | -
GlcNAc-anhMurNAc transport via diffusion (extracellular to periplasm) | N-Acetyl-D-glucosamine(anhydrous)N-Acetylmuramic acid [extracellular space] <-> N-Acetyl-D-glucosamine(anhydrous)N-Acetylmuramic acid [periplasm] | several | - | - | -
Arsenite transport via diffusion (extracellular to periplasm) | Arsenite [extracellular space] <-> Arsenite [periplasm] | several | - | - | -
L-aspartate transport via diffusion (extracellular to periplasm) | L-Aspartate [extracellular space] <-> L-Aspartate [periplasm] | several | - | - | -
Butyrate transport via diffusion (extracellular to periplasm) | Butyrate (n-C4:0) [extracellular space] <-> Butyrate (n-C4:0) [periplasm] | several | - | WP_027189399.1 or WP_027190754.1 | -
Calcium (Ca+2) transport via diffusion (extracellular to periplasm) | Calcium [extracellular space] <-> Calcium [periplasm] | several | 3.6.3.8 | WP_027189399.1 or WP_027190754.1 | -
Cadmium (Cd+2) transport via diffusion (extracellular to periplasm) | Cadmium [extracellular space] <-> Cadmium [periplasm] | several | - | WP_027189399.1 or WP_027190754.1 | -
Citrate transport via diffusion (extracellular to periplasm) | Citrate [extracellular space] <-> Citrate [periplasm] | several | - | - | -
Chloride (Cl-1) transport via diffusion (extracellular to periplasm) | Chloride [extracellular space] <-> Chloride [periplasm] | several | - | WP_027189399.1 or WP_027190754.1 | -
CO2 transport via diffusion (extracellular to periplasm) | CO2 [extracellular space] <-> CO2 [periplasm] | several | - | WP_027189399.1 or WP_027190754.1 | -
Cobalt (Co+2) transport via diffusion (extracellular to periplasm) | Co2+ [extracellular space] <-> Co2+ [periplasm] | several | - | WP_027189399.1 or WP_027190754.1 | -
Copper (Cu+2) transport via diffusion (extracellular to periplasm) | Cu2+ [extracellular space] <-> Cu2+ [periplasm] | several | - | WP_027189399.1 or WP_027190754.1 | -
Copper (Cu+1) transport via diffusion (extracellular to periplasm) | Cu+ [extracellular space] <-> Cu+ [periplasm] | several | - | WP_027189399.1 or WP_027190754.1 | -
D-lactate transport via diffusion (extracellular to periplasm) | D-Lactate [extracellular space] <-> D-Lactate [periplasm] | several | - | - | -
Ethanol transport via diffusion (extracellular to periplasm) | Ethanol [extracellular space] <-> Ethanol [periplasm] | several | - | WP_027189399.1 or WP_027190754.1 | -
Iron (II) transport via diffusion (extracellular to periplasm) | Fe2+ [extracellular space] <-> Fe2+ [periplasm] | several | - | WP_027189399.1 or WP_027190754.1 | -
Iron (III) transport via diffusion (extracellular to periplasm) | Fe3+ [extracellular space] <-> Fe3+ [periplasm] | several | - | WP_027189399.1 or WP_027190754.1 | -
Formate transport via diffusion (extracellular to periplasm) | Formate [extracellular space] <-> Formate [periplasm] | several | - | WP_027189399.1 or WP_027190754.1 | -
Glycero-3-phosphoethanolamine transport via diffusion (extracellular to periplasm) | Sn-Glycero-3-phosphoethanolamine [extracellular space] <-> Sn-Glycero-3-phosphoethanolamine [periplasm] | several | - | - | -
Glycerophoglycerol transport via diffusion (extracellular to periplasm) | Glycerophosphoglycerol [extracellular space] <-> Glycerophosphoglycerol [periplasm] | several | - | - | -
D-gluconate transport via diffusion (extracellular to periplasm) | D-Gluconate [extracellular space] <-> D-Gluconate [periplasm] | several | - | - | -
Glucose transport via diffusion (extracellular to periplasm) | D-Glucose [extracellular space] <-> D-Glucose [periplasm] | several | - | - | -
D-glucuronat transport via diffusion (extracellular to periplasm) | D-Glucuronate [extracellular space] <-> D-Glucuronate [periplasm] | several | - | WP_027189399.1 or WP_027190754.1 | -
Glycerol transport via diffusion (extracellular to periplasm) | Glycerol [extracellular space] <-> Glycerol [periplasm] | several | - | WP_027189399.1 or WP_027190754.1 | -
H2O transport via diffusion (extracellular to periplasm) | H2O [extracellular space] <-> H2O [periplasm] | several | - | WP_027189399.1 or WP_027190754.1 (can also be spontaneous) | -
H2s transport via diffusion (extracellular to periplasm) | Hydrogen sulfide [extracellular space] <-> Hydrogen sulfide [periplasm] | several | - | - | -
Hydrogen transport via diffusion (extracellular to periplasm) | H2 [extracellular space] <-> H2 [periplasm] | several | - | WP_027189399.1 or WP_027190754.1 | -
Mercury (Hg+2) transport via diffusion (extracellular to periplasm) | Hg2+ [extracellular space] <-> Hg2+ [periplasm] | several | - | - | -
Proton transport via diffusion (extracellular to periplasm) | H+ [extracellular space] <-> H+ [periplasm] | several | - | WP_027189399.1 or WP_027190754.1 | -
Hypoxanthine transport via diffusion (extracellular to periplasm) | Hypoxanthine [extracellular space] <-> Hypoxanthine [periplasm] | several | - | WP_027189399.1 or WP_027190754.1 | -
L-isoleucine transport via diffusion (extracellular to periplasm) | L-Isoleucine [extracellular space] <-> L-Isoleucine [periplasm] | several | - | WP_027189399.1 or WP_027190754.1 | -
Potassium transport via diffusion (extracellular to periplasm) | Potassium [extracellular space] <-> Potassium [periplasm] | several | - | WP_027189399.1 or WP_027190754.1 | -
L-leucine transport via diffusion (extracellular to periplasm) | L-Leucine [extracellular space] <-> L-Leucine [periplasm] | several | - | WP_027189399.1 or WP_027190754.1 | -
L-lactate transport via diffusion (extracellular to periplasm) | L-Lactate [extracellular space] <-> L-Lactate [periplasm] | several | - | - | -
L-lysine transport via diffusion (extracellular to periplasm) | L-Lysine [extracellular space] <-> L-Lysine [periplasm] | several | - | WP_027189399.1 or WP_027190754.1 | -
D-Malate transport via diffusion (extracellular to periplasm) | D-Malate [extracellular space] <-> D-Malate [periplasm] | several | - | - | -
Methanol transport via diffusion (extracellular to periplasm) | Methanol [extracellular space] <-> Methanol [periplasm] | several | - | WP_027189399.1 or WP_027190754.1 | -
Magnesium (Mg+2) transport via diffusion (extracellular to periplasm) | Magnesium [extracellular space] <-> Magnesium [periplasm] | several | - | WP_027189399.1 or WP_027190754.1 | -
Manganese (Mn+2) transport via diffusion (extracellular to periplasm) | Mn2+ [extracellular space] <-> Mn2+ [periplasm] | several | - | WP_027189399.1 or WP_027190754.1 | -
Sodium transport via diffusion (extracellular to periplasm) | Sodium [extracellular space] <-> Sodium [periplasm] | several | - | WP_027189399.1 or WP_027190754.1 | -
Ammonia transport via diffusion (extracellular to periplasm) | Ammonium [extracellular space] <-> Ammonium [periplasm] | several | - | WP_027189399.1 or WP_027190754.1 (can also be spontaneous) | -
Nickel transport via diffusion (extracellular to periplasm) | Nickel [extracellular space] <-> Nickel [periplasm] | several | - | WP_027189399.1 or WP_027190754.1 | -
Nitrite transport via diffusion (extracellular to periplasm) | Nitrite [extracellular space] <-> Nitrite [periplasm] | several | - | WP_027189399.1 or WP_027190754.1 | -
Nitrate transport via diffusion (extracellular to periplasm) | Nitrate [extracellular space] <-> Nitrate [periplasm] | several | - | WP_027189399.1 or WP_027190754.1 | -
Oxaloacetate transport via diffusion extracellular to periplasm | Oxaloacetate [extracellular space] <-> Oxaloacetate [periplasm] | several | 5.3.2.2 | - | -
Ornithine transport via diffusion (extracellular to periplasm) | Ornithine [extracellular space] <-> Ornithine [periplasm] | several | - | - | -
Orotate transport via diffusion (extracellular to periplasm) | Orotate [extracellular space] <-> Orotate [periplasm] | several | - | - | -
Phosphate transport via diffusion (extracellular to periplasm) | Phosphate [extracellular space] <-> Phosphate [periplasm] | several | - | WP_027189399.1 or WP_027190754.1 | -
Propionate transport via diffusion | Propionate (n-C3:0) [extracellular space] <-> Propionate (n-C3:0) [periplasm] | several | - | WP_027189399.1 or WP_027190754.1 | -
Pyruvate transport via diffusion (extracellular to periplasm) | Pyruvate [extracellular space] <-> Pyruvate [periplasm] | several | - | WP_027189399.1 or WP_027190754.1 | -
Sulfite transport via diffusion (extracellular to periplasm) | Sulfite [extracellular space] <-> Sulfite [periplasm] | several | - | WP_027189399.1 or WP_027190754.1 | -
Sulfate transport via diffusion (extracellular to periplasm) | Sulfate [extracellular space] <-> Sulfate [periplasm] | several | - | WP_027189399.1 or WP_027190754.1 | -
Spermidine transport via diffusion (extracellular to periplasm) | Spermidine [extracellular space] <-> Spermidine [periplasm] | several | - | - | -
Tartrate transport via diffusion (extracellular to periplasm) | L-tartrate [extracellular space] <-> L-tartrate [periplasm] | several | - | - | -
Thiosulfate transport via diffusion (extracellular to periplasm) | Thiosulfate [extracellular space] <-> Thiosulfate [periplasm] | several | - | WP_027189399.1 or WP_027190754.1 | -
L-valine transport via diffusion (extracellular to periplasm) | L-Valine [extracellular space] <-> L-Valine [periplasm] | several | - | WP_027189399.1 or WP_027190754.1 | -
Zinc (Zn+2) transport via diffusion (extracellular to periplasm) | Zinc [extracellular space] <-> Zinc [periplasm] | several | - | WP_027189399.1 or WP_027190754.1 | -

Subsystem: Transport, Outer Membrane Porin